Regulon: Zpz_sc00060.1.g00440.1.sm.mk targets (part 6 of 13)
Species: Zoysia pacifica
Database: PlantRegMap

Genes with the motif in their promoter, continued:
Zpz_sc01828.1.g00060.1.sm.mkhc, Zpz_sc02895.1.g00030.1.sm.mk, Zpz_sc00622.1.g00160.1.sm.mkhc, Zpz_sc02850.1.g00030.1.sm.mkhc, Zpz_sc03072.1.g00080.1.am.mk, Zpz_sc04191.1.g00040.1.am.mk, Zpz_sc01192.1.g00230.1.sm.mkhc, Zpz_sc04388.1.g00010.1.sm.mkhc, Zpz_sc00437.1.g00230.1.sm.mk, Zpz_sc03631.1.g00010.1.am.mk, Zpz_sc00084.1.g00150.1.sm.mkhc, Zpz_sc00232.1.g00540.1.sm.mkhc, Zpz_sc06509.1.g00010.1.am.mk, Zpz_sc00783.1.g00080.1.am.mkhc, Zpz_sc03055.1.g00120.1.am.mk, Zpz_sc02998.1.g00030.1.am.mk, Zpz_sc00148.1.g00680.1.sm.mk, Zpz_sc01027.1.g00230.1.sm.mkhc, Zpz_sc02995.1.g00040.1.sm.mk, Zpz_sc04208.1.g00030.1.sm.mkhc, Zpz_sc00584.1.g00250.1.am.mk, Zpz_sc00747.1.g00040.1.am.mk, Zpz_sc00481.1.g00090.1.sm.mk, Zpz_sc02680.1.g00110.1.am.mk, Zpz_sc01218.1.g00300.1.am.mk,
Zpz_sc01458.1.g00080.1.am.mk, Zpz_sc00547.1.g00120.1.am.mk, Zpz_sc01642.1.g00010.1.am.mk, Zpz_sc01916.1.g00030.1.am.mk, Zpz_sc00863.1.g00090.1.sm.mk, Zpz_sc02694.1.g00020.1.sm.mkhc, Zpz_sc01919.1.g00190.1.sm.mkhc, Zpz_sc00181.1.g00540.1.sm.mk, Zpz_sc02515.1.g00050.1.sm.mkhc, Zpz_sc02364.1.g00080.1.am.mk, Zpz_sc02359.1.g00100.1.sm.mkhc, Zpz_sc00689.1.g00070.1.sm.mk, Zpz_sc03527.1.g00020.1.sm.mk, Zpz_sc01017.1.g00060.1.sm.mkhc, Zpz_sc01105.1.g00100.1.sm.mk, Zpz_sc00793.1.g00280.1.sm.mkhc, Zpz_sc00003.1.g00080.1.sm.mk, Zpz_sc00086.1.g00730.1.am.mk, Zpz_sc08080.1.g00010.1.sm.mk, Zpz_sc00032.1.g00830.1.am.mk, Zpz_sc02227.1.g00090.1.sm.mk, Zpz_sc01254.1.g00160.1.am.mk, Zpz_sc02366.1.g00110.1.sm.mkhc, Zpz_sc00817.1.g00180.1.sm.mk, Zpz_sc01496.1.g00020.1.am.mk,
Zpz_sc00026.1.g00430.1.am.mk, Zpz_sc00370.1.g00030.1.sm.mk, Zpz_sc00148.1.g00090.1.sm.mk, Zpz_sc00874.1.g00060.1.am.mk, Zpz_sc00020.1.g00690.1.am.mkhc, Zpz_sc03031.1.g00020.1.sm.mkhc, Zpz_sc00177.1.g00240.1.am.mk, Zpz_sc00907.1.g00030.1.sm.mkhc, Zpz_sc02873.1.g00010.1.am.mk, Zpz_sc00845.1.g00220.1.sm.mkhc, Zpz_sc01782.1.g00070.1.am.mk, Zpz_sc00522.1.g00260.1.am.mkhc, Zpz_sc00669.1.g00050.1.es.mkhc, Zpz_sc01779.1.g00080.1.sm.mk, Zpz_sc01308.1.g00020.1.sm.mkhc, Zpz_sc00856.1.g00310.1.sm.mk, Zpz_sc01378.1.g00080.1.am.mk, Zpz_sc00868.1.g00070.1.am.mk, Zpz_sc00234.1.g00530.1.sm.mk, Zpz_sc03599.1.g00040.1.am.mk, Zpz_sc01671.1.g00040.1.sm.mkhc, Zpz_sc00086.1.g00330.1.am.mk, Zpz_sc00259.1.g00240.1.sm.mk, Zpz_sc00438.1.g00320.1.sm.mk, Zpz_sc00356.1.g00360.1.am.mk,
Zpz_sc03260.1.g00010.1.sm.mkhc, Zpz_sc00101.1.g00240.1.am.mk, Zpz_sc03495.1.g00080.1.sm.mk, Zpz_sc01201.1.g00020.1.sm.mk, Zpz_sc00115.1.g00310.1.sm.mkhc, Zpz_sc02577.1.g00070.1.sm.mkhc, Zpz_sc01319.1.g00010.1.am.mk, Zpz_sc00060.1.g00880.1.sm.mkhc, Zpz_sc00318.1.g00220.1.am.mk, Zpz_sc02132.1.g00080.1.am.mk, Zpz_sc00607.1.g00240.1.am.mkhc, Zpz_sc00580.1.g00260.1.sm.mkhc, Zpz_sc05528.1.g00030.1.sm.mkhc, Zpz_sc01232.1.g00080.1.am.mk, Zpz_sc01891.1.g00120.1.am.mk, Zpz_sc00781.1.g00050.1.am.mk, Zpz_sc03583.1.g00060.1.am.mk, Zpz_sc00002.1.g01480.1.am.mk, Zpz_sc02598.1.g00050.1.sm.mk, Zpz_sc00005.1.g00600.1.am.mk, Zpz_sc00341.1.g00380.1.am.mkhc, Zpz_sc00877.1.g00100.1.sm.mkhc, Zpz_sc02405.1.g00010.1.am.mk, Zpz_sc00171.1.g00020.1.am.mk, Zpz_sc03867.1.g00040.1.sm.mkhc,
Zpz_sc01505.1.g00090.1.am.mk, Zpz_sc00485.1.g00110.1.am.mk, Zpz_sc00660.1.g00290.1.sm.mkhc, Zpz_sc00315.1.g00200.1.am.mkhc, Zpz_sc00187.1.g00330.1.am.mk, Zpz_sc03173.1.g00010.1.sm.mk, Zpz_sc02651.1.g00040.1.sm.mkhc, Zpz_sc02446.1.g00030.1.sm.mk, Zpz_sc00585.1.g00230.1.sm.mk, Zpz_sc01444.1.g00030.1.sm.mkhc, Zpz_sc05153.1.g00010.1.am.mk, Zpz_sc00081.1.g00090.1.sm.mk, Zpz_sc00659.1.g00280.1.sm.mkhc, Zpz_sc01996.1.g00130.1.am.mk, Zpz_sc00017.1.g00850.1.sm.mkhc, Zpz_sc00351.1.g00080.1.am.mk, Zpz_sc00651.1.g00040.1.am.mk, Zpz_sc00472.1.g00130.1.sm.mk, Zpz_sc00301.1.g00100.1.am.mk, Zpz_sc00192.1.g00470.1.am.mk, Zpz_sc02549.1.g00030.1.sm.mk, Zpz_sc00727.1.g00140.1.am.mk, Zpz_sc00924.1.g00120.1.sm.mkhc, Zpz_sc00524.1.g00160.1.sm.mk, Zpz_sc00157.1.g00690.1.sm.mk,
Zpz_sc00947.1.g00100.1.am.mkhc, Zpz_sc00589.1.g00080.1.am.mk, Zpz_sc01552.1.g00140.1.sm.mk, Zpz_sc00390.1.g00190.1.sm.mkhc, Zpz_sc03163.1.g00060.1.am.mk, Zpz_sc02377.1.g00050.1.am.mk, Zpz_sc00058.1.g00520.1.am.mk, Zpz_sc00058.1.g00780.1.sm.mkhc, Zpz_sc00201.1.g00010.1.sm.mk, Zpz_sc02664.1.g00020.1.sm.mk, Zpz_sc00175.1.g00370.1.sm.mk, Zpz_sc00475.1.g00210.1.sm.mk, Zpz_sc03372.1.g00040.1.sm.mk, Zpz_sc00952.1.g00010.1.sm.mkhc, Zpz_sc02094.1.g00060.1.sm.mk, Zpz_sc00047.1.g00280.1.sm.mk, Zpz_sc00493.1.g00040.1.am.mk, Zpz_sc01114.1.g00070.1.am.mkhc, Zpz_sc05736.1.g00010.1.am.mk, Zpz_sc01148.1.g00030.1.sm.mkhc, Zpz_sc04041.1.g00050.1.am.mk, Zpz_sc01143.1.g00130.1.sm.mkhc, Zpz_sc00702.1.g00050.1.am.mkhc, Zpz_sc00172.1.g00160.1.sm.mk, Zpz_sc00050.1.g00420.1.sm.mkhc,
Zpz_sc01033.1.g00200.1.am.mk, Zpz_sc02565.1.g00010.1.am.mk, Zpz_sc01266.1.g00250.1.sm.mk, Zpz_sc02068.1.g00070.1.sm.mkhc, Zpz_sc00059.1.g00040.1.sm.mk, Zpz_sc02589.1.g00050.1.sm.mk, Zpz_sc00086.1.g00390.1.sm.mk, Zpz_sc01189.1.g00210.1.am.mk, Zpz_sc01896.1.g00030.1.sm.mk, Zpz_sc00169.1.g00510.1.sm.mkhc, Zpz_sc02133.1.g00090.1.sm.mkhc, Zpz_sc00004.1.g00950.1.sm.mkhc, Zpz_sc01453.1.g00030.1.sm.mkhc, Zpz_sc03330.1.g00060.1.sm.mkhc, Zpz_sc00137.1.g00080.1.am.mk, Zpz_sc04158.1.g00010.1.am.mkhc, Zpz_sc00310.1.g00080.1.sm.mk, Zpz_sc02362.1.g00140.1.sm.mk, Zpz_sc02690.1.g00040.1.sm.mk, Zpz_sc02228.1.g00070.1.sm.mk, Zpz_sc02168.1.g00090.1.sm.mkhc, Zpz_sc00102.1.g00090.1.sm.mkhc, Zpz_sc00906.1.g00050.1.sm.mkhc, Zpz_sc03513.1.g00020.1.es.mkhc, Zpz_sc01271.1.g00080.1.sm.mkhc,
Zpz_sc01915.1.g00140.1.am.mk, Zpz_sc02679.1.g00050.1.am.mk, Zpz_sc01028.1.g00060.1.am.mkhc, Zpz_sc00181.1.g00590.1.sm.mk, Zpz_sc00168.1.g00100.1.sm.mkhc, Zpz_sc00014.1.g00120.1.am.mk, Zpz_sc03536.1.g00030.1.sm.mk, Zpz_sc01918.1.g00030.1.sm.mkhc, Zpz_sc01256.1.g00050.1.am.mk, Zpz_sc00545.1.g00050.1.sm.mkhc, Zpz_sc00030.1.g00130.1.am.mk, Zpz_sc00087.1.g00090.1.sm.mk, Zpz_sc03355.1.g00010.1.am.mk, Zpz_sc01627.1.g00090.1.sm.mkhc, Zpz_sc00339.1.g00180.1.sm.mk, Zpz_sc01145.1.g00030.1.sm.mkhc, Zpz_sc00389.1.g00220.1.sm.mkhc, Zpz_sc00235.1.g00380.1.am.mk, Zpz_sc01602.1.g00010.1.sm.mk, Zpz_sc05338.1.g00010.1.am.mk, Zpz_sc02369.1.g00020.1.am.mk, Zpz_sc00868.1.g00140.1.sm.mkhc, Zpz_sc03069.1.g00080.1.am.mk, Zpz_sc00127.1.g00120.1.sm.mk, Zpz_sc02896.1.g00060.1.sm.mkhc,
Zpz_sc00459.1.g00190.1.sm.mkhc, Zpz_sc01020.1.g00060.1.sm.mkhc, Zpz_sc00621.1.g00190.1.sm.mkhc, Zpz_sc00032.1.g00480.1.sm.mkhc, Zpz_sc00403.1.g00410.1.am.mkhc, Zpz_sc02460.1.g00090.1.am.mk, Zpz_sc02471.1.g00080.1.am.mk, Zpz_sc02880.1.g00020.1.am.mk, Zpz_sc00175.1.g00500.1.sm.mk, Zpz_sc00730.1.g00140.1.sm.mkhc, Zpz_sc00033.1.g00240.1.sm.mk, Zpz_sc02243.1.g00090.1.am.mk, Zpz_sc01802.1.g00030.1.sm.mkhc, Zpz_sc00978.1.g00050.1.am.mk, Zpz_sc01568.1.g00100.1.sm.mk, Zpz_sc00341.1.g00340.1.am.mk, Zpz_sc00510.1.g00090.1.am.mkhc, Zpz_sc00028.1.g00350.1.am.mk, Zpz_sc03570.1.g00010.1.sm.mkhc, Zpz_sc02033.1.g00030.1.sm.mk, Zpz_sc01346.1.g00180.1.am.mk, Zpz_sc01401.1.g00020.1.am.mkhc, Zpz_sc02057.1.g00090.1.sm.mkhc, Zpz_sc00313.1.g00050.1.am.mkhc, Zpz_sc00535.1.g00390.1.am.mk,
Zpz_sc00033.1.g00960.1.sm.mk, Zpz_sc00556.1.g00180.1.sm.mk, Zpz_sc00480.1.g00200.1.am.mk, Zpz_sc04083.1.g00020.1.sm.mk, Zpz_sc02657.1.g00050.1.sm.mkhc, Zpz_sc04634.1.g00010.1.am.mkhc, Zpz_sc00979.1.g00120.1.am.mk, Zpz_sc00866.1.g00140.1.sm.mkhc, Zpz_sc01876.1.g00060.1.am.mkhc, Zpz_sc01159.1.g00130.1.sm.mkhc, Zpz_sc06393.1.g00010.1.sm.mk, Zpz_sc00939.1.g00040.1.am.mk, Zpz_sc02280.1.g00080.1.am.mk, Zpz_sc02065.1.g00020.1.am.mkhc, Zpz_sc01032.1.g00160.1.sm.mkhc, Zpz_sc00422.1.g00070.1.sm.mkhc, Zpz_sc02391.1.g00070.1.am.mkhc, Zpz_sc00830.1.g00080.1.sm.mkhc, Zpz_sc05206.1.g00010.1.am.mk, Zpz_sc00071.1.g00110.1.sm.mkhc, Zpz_sc00873.1.g00100.1.sm.mk, Zpz_sc00740.1.g00300.1.am.mk, Zpz_sc00871.1.g00060.1.am.mk, Zpz_sc00836.1.g00010.1.am.mk, Zpz_sc00924.1.g00090.1.sm.mkhc,
Zpz_sc01226.1.g00120.1.am.mk, Zpz_sc00001.1.g02570.1.sm.mkhc, Zpz_sc00208.1.g00040.1.am.mk, Zpz_sc02949.1.g00020.1.am.mk, Zpz_sc00937.1.g00180.1.sm.mkhc, Zpz_sc00774.1.g00100.1.am.mk, Zpz_sc00858.1.g00180.1.am.mkhc, Zpz_sc00055.1.g00760.1.am.mk, Zpz_sc03149.1.g00010.1.sm.mk, Zpz_sc04047.1.g00010.1.am.mk, Zpz_sc02249.1.g00090.1.am.mk, Zpz_sc06562.1.g00020.1.am.mk, Zpz_sc02331.1.g00070.1.sm.mkhc, Zpz_sc00145.1.g00400.1.am.mk, Zpz_sc00470.1.g00050.1.sm.mk, Zpz_sc02069.1.g00140.1.am.mkhc, Zpz_sc01324.1.g00150.1.am.mk, Zpz_sc04082.1.g00020.1.sm.mk, Zpz_sc00931.1.g00270.1.am.mk, Zpz_sc00575.1.g00050.1.am.mk, Zpz_sc00273.1.g00210.1.am.mkhc, Zpz_sc00311.1.g00050.1.am.mk, Zpz_sc01852.1.g00060.1.sm.mk, Zpz_sc03118.1.g00100.1.sm.mkhc, Zpz_sc00016.1.g01260.1.sm.mkhc,
Zpz_sc00002.1.g01390.1.am.mk, Zpz_sc01281.1.g00060.1.am.mk, Zpz_sc00948.1.g00190.1.am.mk, Zpz_sc02138.1.g00010.1.am.mk, Zpz_sc03364.1.g00010.1.sm.mkhc, Zpz_sc01159.1.g00170.1.sm.mkhc, Zpz_sc00655.1.g00200.1.sm.mk, Zpz_sc00759.1.g00130.1.sm.mkhc, Zpz_sc00059.1.g00200.1.am.mk, Zpz_sc02023.1.g00010.1.am.mk, Zpz_sc02514.1.g00050.1.am.mk, Zpz_sc00007.1.g00140.1.am.mk, Zpz_sc01455.1.g00100.1.am.mk, Zpz_sc00530.1.g00180.1.sm.mk, Zpz_sc00341.1.g00050.1.am.mk, Zpz_sc00106.1.g00060.1.sm.mkhc, Zpz_sc01538.1.g00040.1.am.mk, Zpz_sc03462.1.g00040.1.am.mk, Zpz_sc01358.1.g00060.1.am.mk, Zpz_sc01178.1.g00080.1.am.mk, Zpz_sc01017.1.g00040.1.am.mk, Zpz_sc00093.1.g00060.1.sm.mk, Zpz_sc05650.1.g00020.1.am.mk, Zpz_sc04569.1.g00020.1.am.mk, Zpz_sc00058.1.g00710.1.am.mk,
Zpz_sc02629.1.g00040.1.am.mkhc, Zpz_sc02712.1.g00090.1.sm.mk, Zpz_sc03819.1.g00030.1.sm.mk, Zpz_sc01515.1.g00090.1.am.mk, Zpz_sc05182.1.g00020.1.am.mk, Zpz_sc00096.1.g00160.1.am.mk, Zpz_sc02669.1.g00010.1.am.mk, Zpz_sc03119.1.g00040.1.sm.mk, Zpz_sc02272.1.g00060.1.sm.mk, Zpz_sc00385.1.g00110.1.sm.mkhc, Zpz_sc00796.1.g00260.1.am.mkhc, Zpz_sc00164.1.g00050.1.sm.mkhc, Zpz_sc01058.1.g00140.1.sm.mkhc, Zpz_sc02131.1.g00090.1.sm.mkhc, Zpz_sc03582.1.g00100.1.am.mk, Zpz_sc03783.1.g00070.1.sm.mk, Zpz_sc03151.1.g00020.1.sm.mkhc, Zpz_sc01027.1.g00010.1.am.mk, Zpz_sc05192.1.g00020.1.am.mk, Zpz_sc01432.1.g00010.1.sm.mk, Zpz_sc01441.1.g00100.1.sm.mk, Zpz_sc04519.1.g00060.1.sm.mk, Zpz_sc00060.1.g00670.1.am.mk, Zpz_sc00537.1.g00200.1.am.mk, Zpz_sc00395.1.g00310.1.am.mk,
Zpz_sc00281.1.g00120.1.sm.mk, Zpz_sc01919.1.g00090.1.am.mk, Zpz_sc00544.1.g00180.1.am.mk, Zpz_sc00105.1.g00090.1.sm.mkhc, Zpz_sc05520.1.g00020.1.am.mk, Zpz_sc01127.1.g00110.1.am.mk, Zpz_sc00983.1.g00080.1.am.mkhc, Zpz_sc06056.1.g00020.1.am.mk, Zpz_sc01098.1.g00170.1.sm.mk, Zpz_sc01043.1.g00050.1.sm.mkhc, Zpz_sc01435.1.g00020.1.am.mk, Zpz_sc01723.1.g00110.1.am.mkhc, Zpz_sc00016.1.g00140.1.sm.mk, Zpz_sc01012.1.g00130.1.am.mk, Zpz_sc00986.1.g00160.1.am.mk, Zpz_sc00501.1.g00100.1.sm.mkhc, Zpz_sc00046.1.g01020.1.sm.mk, Zpz_sc00556.1.g00170.1.sm.mk, Zpz_sc02097.1.g00020.1.sm.mkhc, Zpz_sc00035.1.g00100.1.sm.mkhc, Zpz_sc02458.1.g00060.1.sm.mkhc, Zpz_sc00056.1.g00050.1.sm.mkhc, Zpz_sc02720.1.g00050.1.sm.mk, Zpz_sc03290.1.g00050.1.sm.mk, Zpz_sc00289.1.g00050.1.sm.mk,
Zpz_sc00292.1.g00170.1.sm.mkhc, Zpz_sc00081.1.g00070.1.sm.mk, Zpz_sc03424.1.g00010.1.sm.mkhc, Zpz_sc00035.1.g00450.1.sm.mk, Zpz_sc01325.1.g00180.1.am.mk, Zpz_sc01368.1.g00170.1.am.mk, Zpz_sc00002.1.g00690.1.sm.mkhc, Zpz_sc04304.1.g00040.1.am.mk, Zpz_sc03823.1.g00060.1.sm.mk, Zpz_sc03745.1.g00040.1.am.mk, Zpz_sc00335.1.g00170.1.am.mk, Zpz_sc01510.1.g00090.1.sm.mkhc, Zpz_sc01549.1.g00080.1.sm.mkhc, Zpz_sc01034.1.g00110.1.sm.mkhc, Zpz_sc01591.1.g00030.1.sm.mk, Zpz_sc00101.1.g00310.1.am.mk, Zpz_sc00589.1.g00120.1.es.mkhc, Zpz_sc00947.1.g00140.1.am.mk, Zpz_sc00089.1.g00080.1.sm.mkhc, Zpz_sc00356.1.g00180.1.am.mk, Zpz_sc02717.1.g00070.1.sm.mk, Zpz_sc02302.1.g00070.1.sm.mk, Zpz_sc00558.1.g00060.1.sm.mkhc, Zpz_sc00726.1.g00050.1.am.mk, Zpz_sc01657.1.g00120.1.es.mkhc,
Zpz_sc00374.1.g00020.1.sm.mkhc, Zpz_sc00565.1.g00190.1.sm.mkhc, Zpz_sc00793.1.g00140.1.sm.mk, Zpz_sc00001.1.g01580.1.am.mk, Zpz_sc05542.1.g00010.1.sm.mk, Zpz_sc01979.1.g00020.1.am.mk, Zpz_sc02719.1.g00050.1.am.mk, Zpz_sc00787.1.g00130.1.am.mk, Zpz_sc02232.1.g00090.1.am.mk, Zpz_sc00491.1.g00170.1.sm.mkhc, Zpz_sc01074.1.g00110.1.am.mk, Zpz_sc03618.1.g00020.1.am.mk, Zpz_sc00166.1.g00270.1.am.mk, Zpz_sc03061.1.g00060.1.sm.mkhc, Zpz_sc02118.1.g00160.1.am.mk, Zpz_sc00989.1.g00080.1.sm.mkhc, Zpz_sc01592.1.g00030.1.sm.mkhc, Zpz_sc00003.1.g01770.1.am.mk, Zpz_sc00146.1.g00600.1.sm.mk, Zpz_sc00937.1.g00010.1.am.mk, Zpz_sc03055.1.g00080.1.sm.mkhc, Zpz_sc00259.1.g00010.1.am.mk, Zpz_sc01376.1.g00020.1.am.mkhc, Zpz_sc00751.1.g00120.1.am.mk, Zpz_sc05807.1.g00020.1.am.mk,
Zpz_sc01327.1.g00150.1.sm.mkhc, Zpz_sc09045.1.g00010.1.am.mk, Zpz_sc00032.1.g00700.1.am.mkhc, Zpz_sc01329.1.g00090.1.sm.mk, Zpz_sc00046.1.g00720.1.sm.mkhc, Zpz_sc00839.1.g00120.1.am.mk, Zpz_sc01074.1.g00010.1.am.mk, Zpz_sc00856.1.g00090.1.sm.mkhc, Zpz_sc00640.1.g00100.1.sm.mk, Zpz_sc00196.1.g00340.1.am.mk, Zpz_sc00912.1.g00190.1.sm.mk, Zpz_sc00004.1.g00030.1.am.mk, Zpz_sc01271.1.g00260.1.sm.mkhc, Zpz_sc04050.1.g00050.1.sm.mkhc, Zpz_sc00169.1.g00150.1.am.mk, Zpz_sc00015.1.g00460.1.am.mk, Zpz_sc00031.1.g00050.1.sm.mk, Zpz_sc00802.1.g00160.1.am.mkhc, Zpz_sc00449.1.g00010.1.am.mk, Zpz_sc00748.1.g00070.1.es.mkhc, Zpz_sc00435.1.g00180.1.am.mk, Zpz_sc01893.1.g00130.1.sm.mkhc, Zpz_sc00585.1.g00270.1.sm.mkhc, Zpz_sc02553.1.g00040.1.sm.mkhc, Zpz_sc00080.1.g00230.1.am.mk,
Zpz_sc00223.1.g00490.1.sm.mk, Zpz_sc00187.1.g00110.1.sm.mk, Zpz_sc09332.1.g00010.1.sm.mk, Zpz_sc00992.1.g00180.1.sm.mk, Zpz_sc00121.1.g00240.1.sm.mk, Zpz_sc02733.1.g00030.1.am.mk, Zpz_sc00016.1.g00950.1.sm.mkhc, Zpz_sc02146.1.g00040.1.sm.mk, Zpz_sc00301.1.g00080.1.am.mkhc, Zpz_sc00239.1.g00230.1.sm.mkhc, Zpz_sc06392.1.g00010.1.sm.mk, Zpz_sc01352.1.g00170.1.am.mk, Zpz_sc01036.1.g00010.1.sm.mk, Zpz_sc00035.1.g00090.1.am.mk, Zpz_sc01468.1.g00010.1.am.mk, Zpz_sc00274.1.g00260.1.am.mkhc, Zpz_sc00321.1.g00170.1.am.mk, Zpz_sc04216.1.g00030.1.am.mkhc, Zpz_sc03089.1.g00010.1.sm.mkhc, Zpz_sc00968.1.g00070.1.am.mk, Zpz_sc02722.1.g00120.1.sm.mk, Zpz_sc00858.1.g00210.1.am.mkhc, Zpz_sc02458.1.g00080.1.am.mk, Zpz_sc01162.1.g00170.1.am.mk, Zpz_sc01496.1.g00130.1.am.mk,
Zpz_sc00031.1.g00030.1.sm.mkhc, Zpz_sc03253.1.g00050.1.sm.mkhc, Zpz_sc01536.1.g00120.1.sm.mkhc, Zpz_sc00040.1.g00460.1.am.mk, Zpz_sc01400.1.g00080.1.sm.mkhc, Zpz_sc02277.1.g00030.1.sm.mk, Zpz_sc02131.1.g00120.1.sm.mk, Zpz_sc00745.1.g00250.1.sm.mkhc, Zpz_sc02595.1.g00050.1.sm.mk, Zpz_sc02155.1.g00160.1.sm.mk, Zpz_sc00440.1.g00030.1.sm.mkhc, Zpz_sc01578.1.g00180.1.sm.mk, Zpz_sc00719.1.g00020.1.am.mk, Zpz_sc02561.1.g00030.1.sm.mkhc, Zpz_sc01377.1.g00010.1.am.mk, Zpz_sc01713.1.g00090.1.am.mk, Zpz_sc00096.1.g00180.1.sm.mk, Zpz_sc02744.1.g00040.1.sm.mk, Zpz_sc01217.1.g00080.1.sm.mkhc, Zpz_sc02592.1.g00090.1.am.mkhc, Zpz_sc00620.1.g00050.1.am.mk, Zpz_sc01796.1.g00020.1.sm.mkhc, Zpz_sc00301.1.g00050.1.am.mk, Zpz_sc00236.1.g00480.1.sm.mkhc, Zpz_sc00124.1.g00120.1.am.mk,
Zpz_sc00133.1.g00050.1.es.mkhc, Zpz_sc00919.1.g00290.1.am.mk, Zpz_sc00671.1.g00030.1.am.mk, Zpz_sc00907.1.g00210.1.am.mkhc, Zpz_sc05637.1.g00010.1.am.mk, Zpz_sc00533.1.g00320.1.am.mk, Zpz_sc00784.1.g00130.1.sm.mkhc, Zpz_sc00210.1.g00120.1.sm.mkhc, Zpz_sc02012.1.g00190.1.sm.mk, Zpz_sc00091.1.g00710.1.sm.mkhc, Zpz_sc02373.1.g00050.1.sm.mkhc, Zpz_sc01511.1.g00010.1.am.mk, Zpz_sc02722.1.g00090.1.am.mk, Zpz_sc03394.1.g00030.1.am.mk, Zpz_sc01720.1.g00060.1.sm.mkhc, Zpz_sc02281.1.g00010.1.es.mkhc, Zpz_sc03716.1.g00030.1.sm.mkhc, Zpz_sc02505.1.g00040.1.am.mkhc, Zpz_sc02972.1.g00030.1.am.mk, Zpz_sc02891.1.g00070.1.sm.mk, Zpz_sc02235.1.g00020.1.am.mk, Zpz_sc06162.1.g00020.1.am.mk, Zpz_sc00030.1.g00670.1.am.mk, Zpz_sc02336.1.g00090.1.am.mk, Zpz_sc00843.1.g00160.1.am.mk,
Zpz_sc00691.1.g00180.1.am.mkhc, Zpz_sc00703.1.g00060.1.sm.mk, Zpz_sc00090.1.g00170.1.sm.mkhc, Zpz_sc00014.1.g00040.1.es.mkhc, Zpz_sc02688.1.g00140.1.am.mk, Zpz_sc01676.1.g00030.1.am.mk, Zpz_sc00146.1.g00520.1.am.mk, Zpz_sc06236.1.g00010.1.am.mk, Zpz_sc00020.1.g00610.1.sm.mkhc, Zpz_sc02357.1.g00030.1.sm.mk, Zpz_sc00894.1.g00110.1.am.mk, Zpz_sc01546.1.g00110.1.am.mkhc, Zpz_sc03593.1.g00040.1.am.mk, Zpz_sc05808.1.g00030.1.am.mk, Zpz_sc00124.1.g00340.1.am.mk, Zpz_sc00578.1.g00070.1.sm.mkhc, Zpz_sc01735.1.g00030.1.am.mk, Zpz_sc00121.1.g00220.1.sm.mkhc, Zpz_sc00039.1.g00730.1.am.mk, Zpz_sc00791.1.g00120.1.sm.mk, Zpz_sc02273.1.g00010.1.sm.mkhc, Zpz_sc00530.1.g00230.1.sm.mkhc, Zpz_sc00498.1.g00030.1.am.mk, Zpz_sc00955.1.g00010.1.sm.mk, Zpz_sc00095.1.g00680.1.sm.mk,
Zpz_sc01414.1.g00090.1.am.mk, Zpz_sc01135.1.g00010.1.sm.mkhc, Zpz_sc00470.1.g00070.1.am.mk, Zpz_sc00896.1.g00210.1.am.mk, Zpz_sc01184.1.g00030.1.am.mk, Zpz_sc00019.1.g00080.1.sm.mkhc, Zpz_sc00565.1.g00440.1.am.mk, Zpz_sc00340.1.g00010.1.sm.mkhc, Zpz_sc00636.1.g00370.1.am.mk, Zpz_sc01264.1.g00080.1.sm.mk, Zpz_sc00918.1.g00230.1.am.mk, Zpz_sc01676.1.g00110.1.am.mk, Zpz_sc01861.1.g00030.1.sm.mkhc, Zpz_sc01027.1.g00140.1.sm.mk, Zpz_sc03304.1.g00040.1.am.mk, Zpz_sc00134.1.g00650.1.sm.mkhc, Zpz_sc00377.1.g00330.1.sm.mkhc, Zpz_sc04202.1.g00040.1.am.mk, Zpz_sc02273.1.g00020.1.am.mk, Zpz_sc00169.1.g00100.1.sm.mkhc, Zpz_sc02627.1.g00130.1.am.mk, Zpz_sc02825.1.g00030.1.sm.mkhc, Zpz_sc00434.1.g00210.1.am.mk, Zpz_sc03991.1.g00010.1.am.mk, Zpz_sc00072.1.g00250.1.sm.mkhc,
Zpz_sc00254.1.g00310.1.sm.mk, Zpz_sc01578.1.g00100.1.sm.mkhc, Zpz_sc03776.1.g00010.1.am.mk, Zpz_sc00024.1.g00500.1.sm.mk, Zpz_sc00130.1.g00050.1.am.mk, Zpz_sc00769.1.g00090.1.am.mk, Zpz_sc00239.1.g00240.1.am.mk, Zpz_sc01697.1.g00160.1.am.mkhc, Zpz_sc03839.1.g00020.1.am.mkhc, Zpz_sc02235.1.g00060.1.am.mk, Zpz_sc02242.1.g00080.1.am.mk, Zpz_sc00419.1.g00020.1.am.mk, Zpz_sc00578.1.g00270.1.sm.mkhc, Zpz_sc01408.1.g00110.1.am.mk, Zpz_sc01751.1.g00010.1.sm.mkhc, Zpz_sc06683.1.g00010.1.am.mkhc, Zpz_sc00001.1.g00240.1.am.mkhc, Zpz_sc01060.1.g00060.1.sm.mkhc, Zpz_sc01093.1.g00100.1.sm.mkhc, Zpz_sc03016.1.g00040.1.am.mk, Zpz_sc01248.1.g00030.1.am.mk, Zpz_sc01478.1.g00030.1.am.mk, Zpz_sc01602.1.g00220.1.am.mk, Zpz_sc01076.1.g00090.1.sm.mk, Zpz_sc02202.1.g00060.1.am.mk,
Zpz_sc00153.1.g00160.1.sm.mk, Zpz_sc01618.1.g00030.1.sm.mk, Zpz_sc00393.1.g00040.1.sm.mkhc, Zpz_sc00002.1.g00220.1.sm.mk, Zpz_sc00856.1.g00150.1.sm.mkhc, Zpz_sc02808.1.g00030.1.sm.mkhc, Zpz_sc00095.1.g00420.1.am.mk, Zpz_sc00843.1.g00010.1.sm.mk, Zpz_sc00656.1.g00030.1.sm.mkhc, Zpz_sc00113.1.g00580.1.sm.mk, Zpz_sc00372.1.g00330.1.sm.mk, Zpz_sc00130.1.g00180.1.sm.mkhc, Zpz_sc01547.1.g00120.1.sm.mkhc, Zpz_sc00845.1.g00170.1.sm.mk, Zpz_sc00360.1.g00160.1.am.mk, Zpz_sc00615.1.g00080.1.sm.mk, Zpz_sc01544.1.g00010.1.sm.mk, Zpz_sc00123.1.g00330.1.am.mkhc, Zpz_sc00029.1.g00380.1.am.mkhc, Zpz_sc01871.1.g00070.1.sm.mkhc, Zpz_sc00029.1.g00460.1.sm.mk, Zpz_sc00429.1.g00050.1.sm.mkhc, Zpz_sc01056.1.g00080.1.am.mkhc, Zpz_sc00001.1.g00990.1.sm.mkhc, Zpz_sc03758.1.g00070.1.sm.mk,
Zpz_sc03216.1.g00010.1.am.mk, Zpz_sc02359.1.g00030.1.sm.mk, Zpz_sc04304.1.g00050.1.sm.mk, Zpz_sc01414.1.g00120.1.sm.mkhc, Zpz_sc03154.1.g00060.1.sm.mk, Zpz_sc00115.1.g00130.1.sm.mkhc, Zpz_sc00581.1.g00180.1.sm.mkhc, Zpz_sc04718.1.g00020.1.am.mk, Zpz_sc00435.1.g00250.1.sm.mk, Zpz_sc00834.1.g00120.1.sm.mk, Zpz_sc00095.1.g00210.1.sm.mkhc, Zpz_sc02912.1.g00040.1.am.mk, Zpz_sc03008.1.g00010.1.sm.mk, Zpz_sc01218.1.g00130.1.am.mk, Zpz_sc04707.1.g00050.1.am.mk, Zpz_sc00238.1.g00150.1.am.mk, Zpz_sc04629.1.g00010.1.am.mk, Zpz_sc01790.1.g00060.1.am.mk, Zpz_sc03337.1.g00070.1.sm.mk, Zpz_sc00251.1.g00050.1.am.mk, Zpz_sc01422.1.g00160.1.sm.mkhc, Zpz_sc00774.1.g00300.1.am.mk, Zpz_sc01605.1.g00030.1.sm.mk, Zpz_sc02092.1.g00160.1.am.mk, Zpz_sc00778.1.g00220.1.am.mk,
Zpz_sc00654.1.g00010.1.am.mk, Zpz_sc02232.1.g00100.1.es.mkhc, Zpz_sc00003.1.g02120.1.am.mk, Zpz_sc00143.1.g00050.1.am.mkhc, Zpz_sc00054.1.g00250.1.am.mk, Zpz_sc01078.1.g00280.1.sm.mk, Zpz_sc02851.1.g00070.1.am.mk, Zpz_sc00055.1.g00400.1.am.mk, Zpz_sc01021.1.g00160.1.am.mk, Zpz_sc01808.1.g00090.1.sm.mk, Zpz_sc00240.1.g00260.1.am.mk, Zpz_sc00027.1.g00530.1.sm.mkhc, Zpz_sc01750.1.g00020.1.sm.mk, Zpz_sc01124.1.g00010.1.sm.mk, Zpz_sc00361.1.g00360.1.sm.mk, Zpz_sc01311.1.g00090.1.am.mk, Zpz_sc02632.1.g00060.1.sm.mkhc, Zpz_sc00251.1.g00340.1.sm.mk, Zpz_sc00775.1.g00160.1.sm.mkhc, Zpz_sc04528.1.g00020.1.sm.mk, Zpz_sc01103.1.g00220.1.sm.mkhc, Zpz_sc00511.1.g00020.1.sm.mk, Zpz_sc00294.1.g00160.1.sm.mk, Zpz_sc02091.1.g00010.1.sm.mkhc, Zpz_sc00003.1.g02100.1.sm.mkhc,
Zpz_sc00452.1.g00020.1.sm.mk, Zpz_sc00379.1.g00170.1.am.mk, Zpz_sc01611.1.g00150.1.am.mk, Zpz_sc00155.1.g00550.1.sm.mk, Zpz_sc01742.1.g00030.1.am.mk, Zpz_sc01410.1.g00070.1.sm.mk, Zpz_sc01856.1.g00060.1.am.mk, Zpz_sc00435.1.g00130.1.am.mk, Zpz_sc01748.1.g00050.1.sm.mkhc, Zpz_sc00887.1.g00070.1.am.mk, Zpz_sc02745.1.g00060.1.sm.mkhc, Zpz_sc00784.1.g00020.1.sm.mk, Zpz_sc02424.1.g00020.1.am.mk, Zpz_sc00200.1.g00550.1.am.mk, Zpz_sc00469.1.g00070.1.am.mk, Zpz_sc02506.1.g00140.1.sm.mkhc, Zpz_sc01885.1.g00090.1.am.mk, Zpz_sc01724.1.g00080.1.sm.mkhc, Zpz_sc00883.1.g00150.1.sm.mk, Zpz_sc00188.1.g00430.1.am.mkhc, Zpz_sc00200.1.g00310.1.sm.mk, Zpz_sc00254.1.g00260.1.sm.mkhc, Zpz_sc04102.1.g00030.1.am.mk, Zpz_sc00137.1.g00350.1.am.mk, Zpz_sc00034.1.g00280.1.sm.mkhc,
Zpz_sc00793.1.g00190.1.sm.mkhc, Zpz_sc00088.1.g00470.1.sm.mk, Zpz_sc00130.1.g00500.1.sm.mk, Zpz_sc00073.1.g00200.1.sm.mk, Zpz_sc00839.1.g00080.1.sm.mk, Zpz_sc00376.1.g00130.1.am.mkhc, Zpz_sc03451.1.g00050.1.am.mk, Zpz_sc00026.1.g00030.1.am.mk, Zpz_sc00298.1.g00360.1.sm.mk, Zpz_sc01923.1.g00050.1.am.mk, Zpz_sc02117.1.g00170.1.am.mk, Zpz_sc02555.1.g00060.1.am.mk, Zpz_sc00008.1.g00380.1.am.mk, Zpz_sc01140.1.g00110.1.sm.mkhc, Zpz_sc00373.1.g00360.1.am.mkhc, Zpz_sc00907.1.g00110.1.sm.mkhc, Zpz_sc00165.1.g00440.1.am.mk, Zpz_sc00381.1.g00110.1.am.mk, Zpz_sc01096.1.g00120.1.sm.mkhc, Zpz_sc00124.1.g00180.1.sm.mk, Zpz_sc04701.1.g00010.1.am.mk, Zpz_sc00789.1.g00040.1.sm.mk, Zpz_sc03919.1.g00010.1.am.mk, Zpz_sc02254.1.g00150.1.am.mk, Zpz_sc00020.1.g00640.1.sm.mkhc,
Zpz_sc00592.1.g00230.1.sm.mk, Zpz_sc00412.1.g00050.1.am.mk, Zpz_sc02581.1.g00090.1.am.mk, Zpz_sc01471.1.g00040.1.sm.mk, Zpz_sc01037.1.g00020.1.am.mk, Zpz_sc02263.1.g00030.1.sm.mk, Zpz_sc00385.1.g00310.1.sm.mkhc, Zpz_sc00048.1.g00350.1.sm.mk, Zpz_sc01826.1.g00090.1.am.mk, Zpz_sc01323.1.g00180.1.sm.mk, Zpz_sc00138.1.g00150.1.sm.mkhc, Zpz_sc01118.1.g00060.1.sm.mkhc, Zpz_sc00501.1.g00120.1.am.mk, Zpz_sc00400.1.g00130.1.sm.mkhc, Zpz_sc01844.1.g00020.1.am.mk, Zpz_sc00275.1.g00060.1.sm.mkhc, Zpz_sc00193.1.g00080.1.am.mk, Zpz_sc01713.1.g00120.1.sm.mkhc, Zpz_sc03542.1.g00060.1.sm.mkhc, Zpz_sc00097.1.g00130.1.sm.mk, Zpz_sc00049.1.g00320.1.sm.mk, Zpz_sc02499.1.g00060.1.am.mk, Zpz_sc02142.1.g00060.1.sm.mk, Zpz_sc01720.1.g00020.1.am.mkhc, Zpz_sc01436.1.g00020.1.sm.mkhc,
Zpz_sc03633.1.g00050.1.am.mk, Zpz_sc00055.1.g00430.1.sm.mk, Zpz_sc00999.1.g00090.1.sm.mkhc, Zpz_sc00092.1.g00280.1.sm.mk, Zpz_sc01336.1.g00130.1.sm.mkhc, Zpz_sc00132.1.g00380.1.es.mkhc, Zpz_sc02557.1.g00030.1.sm.mkhc, Zpz_sc04195.1.g00030.1.am.mkhc, Zpz_sc00018.1.g00420.1.am.mk, Zpz_sc01279.1.g00040.1.sm.mkhc, Zpz_sc02274.1.g00050.1.am.mk, Zpz_sc00297.1.g00160.1.sm.mk, Zpz_sc00209.1.g00220.1.am.mkhc, Zpz_sc01045.1.g00150.1.am.mk, Zpz_sc00269.1.g00110.1.sm.mkhc, Zpz_sc01069.1.g00010.1.sm.mkhc, Zpz_sc01178.1.g00020.1.sm.mkhc, Zpz_sc00544.1.g00100.1.sm.mkhc, Zpz_sc00546.1.g00380.1.am.mk, Zpz_sc00002.1.g00600.1.sm.mk, Zpz_sc00005.1.g00460.1.am.mk, Zpz_sc01721.1.g00140.1.sm.mkhc, Zpz_sc01000.1.g00010.1.am.mk, Zpz_sc00279.1.g00460.1.sm.mkhc, Zpz_sc00713.1.g00060.1.am.mkhc,
Zpz_sc00003.1.g00770.1.am.mk, Zpz_sc00164.1.g00220.1.sm.mk, Zpz_sc00650.1.g00230.1.sm.mkhc, Zpz_sc01569.1.g00030.1.am.mk, Zpz_sc03136.1.g00050.1.sm.mkhc, Zpz_sc00117.1.g00560.1.sm.mkhc, Zpz_sc00619.1.g00130.1.am.mk, Zpz_sc02768.1.g00040.1.am.mkhc, Zpz_sc01189.1.g00050.1.am.mk, Zpz_sc00553.1.g00250.1.sm.mk, Zpz_sc02392.1.g00010.1.sm.mk, Zpz_sc00120.1.g00230.1.sm.mkhc, Zpz_sc00900.1.g00280.1.am.mkhc, Zpz_sc00024.1.g00710.1.am.mk, Zpz_sc00199.1.g00020.1.am.mk, Zpz_sc01277.1.g00010.1.am.mk, Zpz_sc00392.1.g00150.1.am.mk, Zpz_sc00160.1.g00280.1.am.mk, Zpz_sc01922.1.g00020.1.sm.mk, Zpz_sc00653.1.g00010.1.am.mk, Zpz_sc02447.1.g00080.1.sm.mk, Zpz_sc00060.1.g00780.1.am.mk, Zpz_sc00410.1.g00090.1.am.mk, Zpz_sc00136.1.g00080.1.am.mk, Zpz_sc04202.1.g00010.1.am.mk,
Zpz_sc05601.1.g00010.1.sm.mkhc, Zpz_sc01112.1.g00090.1.sm.mkhc, Zpz_sc00004.1.g00430.1.am.mkhc, Zpz_sc00281.1.g00240.1.am.mk, Zpz_sc01355.1.g00070.1.am.mk, Zpz_sc02389.1.g00010.1.am.mk, Zpz_sc00998.1.g00290.1.sm.mkhc, Zpz_sc00524.1.g00190.1.sm.mkhc, Zpz_sc00337.1.g00200.1.am.mk, Zpz_sc03396.1.g00030.1.am.mk, Zpz_sc02404.1.g00050.1.am.mk, Zpz_sc00547.1.g00180.1.sm.mkhc, Zpz_sc00167.1.g00210.1.am.mk, Zpz_sc02505.1.g00090.1.sm.mkhc, Zpz_sc00052.1.g00280.1.sm.mkhc, Zpz_sc00062.1.g00520.1.sm.mkhc, Zpz_sc00544.1.g00170.1.sm.mk, Zpz_sc00556.1.g00050.1.sm.mkhc, Zpz_sc00709.1.g00110.1.am.mk, Zpz_sc02266.1.g00030.1.sm.mkhc, Zpz_sc01093.1.g00120.1.sm.mkhc, Zpz_sc00181.1.g00150.1.sm.mkhc, Zpz_sc00206.1.g00450.1.am.mk, Zpz_sc01028.1.g00020.1.sm.mkhc, Zpz_sc00435.1.g00080.1.am.mk,
Zpz_sc00069.1.g00580.1.sm.mk, Zpz_sc00158.1.g00220.1.sm.mkhc, Zpz_sc01454.1.g00140.1.sm.mkhc, Zpz_sc01462.1.g00060.1.sm.mk, Zpz_sc01976.1.g00080.1.sm.mk, Zpz_sc00695.1.g00290.1.am.mk, Zpz_sc00020.1.g00170.1.am.mk, Zpz_sc03565.1.g00020.1.am.mk, Zpz_sc00445.1.g00160.1.am.mk, Zpz_sc00423.1.g00350.1.am.mk, Zpz_sc00381.1.g00280.1.sm.mkhc, Zpz_sc01588.1.g00010.1.am.mk, Zpz_sc02795.1.g00030.1.sm.mk, Zpz_sc00124.1.g00440.1.sm.mk, Zpz_sc00866.1.g00010.1.am.mk, Zpz_sc01045.1.g00330.1.sm.mkhc, Zpz_sc02446.1.g00110.1.am.mk, Zpz_sc00916.1.g00240.1.sm.mkhc, Zpz_sc00595.1.g00160.1.sm.mk, Zpz_sc00264.1.g00260.1.sm.mkhc, Zpz_sc00034.1.g00590.1.am.mk, Zpz_sc00796.1.g00160.1.am.mk, Zpz_sc00771.1.g00190.1.sm.mk, Zpz_sc00481.1.g00110.1.am.mk, Zpz_sc01825.1.g00040.1.sm.mkhc,
Zpz_sc02882.1.g00030.1.sm.mk, Zpz_sc00761.1.g00100.1.sm.mkhc, Zpz_sc05300.1.g00020.1.am.mk, Zpz_sc00071.1.g00120.1.am.mk, Zpz_sc01525.1.g00010.1.am.mk, Zpz_sc02862.1.g00020.1.sm.mk, Zpz_sc00426.1.g00070.1.sm.mk, Zpz_sc02633.1.g00090.1.am.mkhc, Zpz_sc01821.1.g00220.1.am.mk, Zpz_sc02095.1.g00060.1.es.mkhc, Zpz_sc00088.1.g00660.1.sm.mkhc, Zpz_sc00781.1.g00070.1.am.mk, Zpz_sc01814.1.g00040.1.am.mk, Zpz_sc00033.1.g00790.1.sm.mk, Zpz_sc01372.1.g00050.1.sm.mkhc, Zpz_sc00966.1.g00290.1.sm.mk, Zpz_sc03118.1.g00020.1.sm.mkhc, Zpz_sc00782.1.g00270.1.sm.mkhc, Zpz_sc00693.1.g00020.1.am.mkhc, Zpz_sc00141.1.g00490.1.am.mk, Zpz_sc00339.1.g00030.1.sm.mkhc, Zpz_sc00253.1.g00290.1.sm.mkhc, Zpz_sc06378.1.g00010.1.am.mk, Zpz_sc01857.1.g00080.1.sm.mk, Zpz_sc00232.1.g00270.1.am.mk,
Zpz_sc02448.1.g00060.1.am.mk, Zpz_sc02394.1.g00030.1.am.mkhc, Zpz_sc06086.1.g00020.1.am.mk, Zpz_sc02964.1.g00020.1.am.mk, Zpz_sc00148.1.g00060.1.sm.mk, Zpz_sc02417.1.g00050.1.sm.mk, Zpz_sc01807.1.g00020.1.am.mk, Zpz_sc00683.1.g00100.1.am.mk, Zpz_sc02611.1.g00020.1.sm.mkhc, Zpz_sc02826.1.g00040.1.sm.mkhc, Zpz_sc00529.1.g00270.1.sm.mk, Zpz_sc00322.1.g00230.1.sm.mk, Zpz_sc00152.1.g00040.1.sm.mkhc, Zpz_sc02395.1.g00050.1.sm.mk, Zpz_sc00483.1.g00380.1.am.mkhc, Zpz_sc00209.1.g00060.1.sm.mkhc, Zpz_sc01439.1.g00110.1.am.mk, Zpz_sc00501.1.g00360.1.sm.mk, Zpz_sc02319.1.g00110.1.sm.mk, Zpz_sc01645.1.g00100.1.sm.mkhc, Zpz_sc03655.1.g00010.1.sm.mkhc, Zpz_sc00341.1.g00120.1.am.mk, Zpz_sc00687.1.g00290.1.am.mkhc, Zpz_sc03136.1.g00120.1.sm.mk, Zpz_sc00844.1.g00220.1.am.mk
